glutamate removal from folates

Organism: Thellungiella parvula
Source: TparvulaCyc enzyme list, placed on PMN pathways by enzyme name (computationally predicted pathway/genome database)

Reactions in order:
1. a tetrahydrofolate + n-1 H2O => 5,6,7,8-tetrahydrofolate + n-1 L-glutamate (EC 3.4.19.9; RXN-3741)
   enzyme: Folatepolyglutamate(n), encoded by TP5G33740, TP_UN0074_002, TP_UN0074_004, TP_UN0074_005

Genes (4): TP5G33740, TP_UN0074_002, TP_UN0074_004, TP_UN0074_005

Identifier: PWY-2161B
Pathway class: Folate Biosynthesis
Evidence in the reference record: computational

Summary (from the reference record of this pathway):
General Background Folates are required in a variety of reactions (known as one-carbon metabolism) in both bacterial and mammalian tissues, where they act as carriers of one-carbon units in various oxidation states. These one-carbon units are utilized in the biosynthesis of various cellular components, including glycine, methionine, formylmethionine, thymidylate, pantothenate and purine nucleotides. During folate biosynthesis the enzyme EC 6.3.2.12, dihydrofolate synthase, adds an L-glutamate residue to 7,8-dihydropteroate, resulting in 7,8-dihydrofolate monoglutamate, also known as H2PteGlu1. This molecule in turn is reduced by dihydrofolate reductase to tetrahydropteroyl mono-L-glutamate (tetrahydrofolate, H4PteGlu1, or THF) (see superpathway of tetrahydrofolate biosynthesis and salvage). THF can then be converted to several other folate molecules [PMID 11501996] (see folate transformations I). However, most folate molecules are further modified in cells by successive additions of L-glutamate residues, forming folate polyglutamates (or folylpoly-γ-glutamates) (see folate polyglutamylation). Most of the glutamate residues are added by γ-carboxy-linked polyglutamylation via an amide linkage to the γ-carboxylate group of the folate or folate derivative. Since these isopeptide bonds are different from the more common α-carboxyl-linked amide bonds, they are not hydrolyzed by most peptidases or proteases. About This Pathway As vertebrates are not able to synthesize folate in vivo, they are absolutely dependent on nutritional sources, making folate a vitamin. Food folates exist mainly as the polyglutamylated forms N5-methyl-tetrahydrofolate (N5-methyl-H4PteGlun) and N10-formyl-tetrahydrofolate (N10-formyl-H4PteGlun) [PMID 405403]. In animals, during the absorption of food folates, which are usually polyglutamylated, the folate derivatives are hydrolyzed to a mono-glutamate level prior to transport by the enzyme EC 3.4.19.9, γ-glutamyl hydrolase. The monoglutamylated forms are then metabolized within the enterocyte into N5-methyl-tetrahydropteroyl mono-L-glutamate. This monoglutamyl folate coenzyme is the plasma form of the vitamin [PMID 13906633, 2736319], and is transported to peripheral tissues where it is demethylated by the vitamin B12-dependent EC 2.1.1.13, methionine synthase, to monoglutamyl tetrahydrofolate (H4PteGlu1). γ-Glutamyl hydrolases were characterized from multiple sources, and exhibit either endo- or exopeptidase activity, depending on the organism and tissue of origin [PMID 6547136]. In mammals they are often lysosomal with an acidic pH optimum [PMID 2174100]. The enzyme is often sulfhydryl and zinc dependent [PMID 2867095, 2341911], may be heavily glycosylated [PMID 1150668, 8343522], and has molecular mass between 50 and 150 kDa.
